Pinene, camphor and geraniol degradation - Pseudorhodobacter turbinis
KEGG pathway pseb00907
Organism: Pseudorhodobacter turbinis (Prokaryotes > Bacteria > Alphaproteobacteria > Pseudorhodobacter)
The steps and any description are KEGG's general ones. This genome's genes are matched to them by orthology.
Class: Metabolism > Metabolism of terpenoids and polyketides

Reactions:
3-Hydroxy-3-(4-methylpent-3-en-1-yl)glutaryl-CoA => 7-Methyl-3-oxo-6-octenoyl-CoA. 3-Hydroxy-3-(4-methylpent-3-en-1-yl)glutaryl-CoA <=> 7-Methyl-3-oxo-6-octenoyl-CoA + Acetate (R08090, EC 4.1.3.4). Catalysed by hydroxymethylglutaryl-CoA lyase: EOK75_03620.
(2E)-5-Methylhexa-2,4-dienoyl-CoA => 3-Hydroxy-5-methylhex-4-enoyl-CoA. (2E)-5-Methylhexa-2,4-dienoyl-CoA + H2O <=> 3-Hydroxy-5-methylhex-4-enoyl-CoA (R08093, EC 4.2.1.17). Catalysed by 3-hydroxyacyl-CoA dehydrogenase / enoyl-CoA hydratase / 3-hydroxybutyryl-CoA epimerase: EOK75_15510.
3-Hydroxy-5-methylhex-4-enoyl-CoA => 5-Methyl-3-oxo-4-hexenoyl-CoA. 3-Hydroxy-5-methylhex-4-enoyl-CoA + NAD+ <=> 5-Methyl-3-oxo-4-hexenoyl-CoA + NADH + H+ (R08094, EC 1.1.1.35). Catalysed by 3-hydroxyacyl-CoA dehydrogenase / enoyl-CoA hydratase / 3-hydroxybutyryl-CoA epimerase: EOK75_15510.
cis-2-Methyl-5-isopropylhexa-2,5-dienoyl-CoA => 3-Hydroxy-2,6-dimethyl-5-methylene-heptanoyl-CoA. cis-2-Methyl-5-isopropylhexa-2,5-dienoyl-CoA + H2O <=> 3-Hydroxy-2,6-dimethyl-5-methylene-heptanoyl-CoA (R06411, EC 4.2.1.17). Catalysed by 3-hydroxyacyl-CoA dehydrogenase / enoyl-CoA hydratase / 3-hydroxybutyryl-CoA epimerase: EOK75_15510.
trans-2-Methyl-5-isopropylhexa-2,5-dienoyl-CoA => 3-Hydroxy-2,6-dimethyl-5-methylene-heptanoyl-CoA. trans-2-Methyl-5-isopropylhexa-2,5-dienoyl-CoA + H2O <=> 3-Hydroxy-2,6-dimethyl-5-methylene-heptanoyl-CoA (R06412, EC 4.2.1.17). Catalysed by 3-hydroxyacyl-CoA dehydrogenase / enoyl-CoA hydratase / 3-hydroxybutyryl-CoA epimerase: EOK75_15510.
